Amino acid metabolism > biosynthesis > aspartate family > aspartate-derived amino acids > methionine > transsulfuration pathway > cystathionine gamma-synthase
Zoysia japonica ssp. nagirizaki, MapMan bin assignment (PLAZA 5.0)

Identifier: 4.1.2.2.6.1.1
Parent bin: Amino acid metabolism > biosynthesis > aspartate family > aspartate-derived amino acids > methionine > transsulfuration pathway

Genes assigned to this bin (5):
Zjn_sc00002.1.g00230.1.sm.mkhc, Zjn_sc00100.1.g00320.1.am.mk, Zjn_sc00100.1.g00330.1.am.mkhc, Zjn_sc00127.1.g00300.1.sm.mkhc, Zjn_sc01269.1.g00010.1.am.mkhc
